photorespiration

Organism: Theobroma cacao
Source: CocoaCyc enzyme list, placed on PMN pathways by enzyme name (computationally predicted pathway/genome database)

Reactions in order:
1. D-ribulose-1,5-bisphosphate + dioxygen => 2-phosphoglycolate + 3-phospho-D-glycerate + 2 H+ (EC 1.13.11; RXN-961)
   no enzyme is linked to this step in the database
2. H2O + 2-phosphoglycolate => glycolate + phosphate (EC 3.1.3.18; GPH-RXN)
   enzyme: phosphoglycolate phosphatase, encoded by Thecc.06G242100, Thecc.05G110600, Thecc.05G110500
3. glycolate + dioxygen => glyoxylate + hydrogen peroxide (EC 1.1.3.15; RXN-969)
   no enzyme is linked to this step in the database
4. glycine + hydroxypyruvate <=> glyoxylate + L-serine (EC 2.6.1.45; SERINE-GLYOXYLATE-AMINOTRANSFERASE-RXN)
   enzyme: serine-glyoxylate aminotransferase, encoded by Thecc.09G244100
5. H+ + hydroxypyruvate + NADH <=> D-glycerate + NAD+ (EC 1.1.1.29; GLYCERATE-DEHYDROGENASE-RXN)
   no enzyme is linked to this step in the database
6. D-glycerate + ATP => H+ + 3-phospho-D-glycerate + ADP (EC 2.7.1.31; GLY3KIN-RXN)
   enzyme: D-glycerate 3-kinase, encoded by Thecc.06G081700
7. glycine + a tetrahydrofolate + NAD+ => a 5,10-methylenetetrahydrofolate + ammonium + CO2 + NADH (EC 1.4.1.27; GCVMULTI-RXN)
   enzyme: gcv system, encoded by Thecc.02G009000
   follows step 4
8. L-glutamate + glyoxylate <=> 2-oxoglutarate + glycine (EC 2.6.1.4; GLYCINE-AMINOTRANSFERASE-RXN)
   enzyme: glycine transaminase, encoded by Thecc.02G257900, Thecc.09G244100
   follows step 3
9. glycine + a 5,10-methylenetetrahydrofolate + H2O <=> L-serine + a tetrahydrofolate (EC 2.1.2.1; GLYOHMETRANS-RXN)
   enzyme: 5,10-methylenetetrahydrofolate:glycine hydroxymethyltransferase, encoded by Thecc.01G084500, Thecc.02G089000, Thecc.09G051800, Thecc.09G051600, Thecc.08G075900, Thecc.08G115600, Thecc.04G194900
   follows step 7

Genes (14): Thecc.06G242100, Thecc.05G110600, Thecc.05G110500, Thecc.09G244100, Thecc.06G081700, Thecc.02G009000, Thecc.02G257900, Thecc.01G084500, Thecc.02G089000, Thecc.09G051800, Thecc.09G051600, Thecc.08G075900, Thecc.08G115600, Thecc.04G194900

Identifier: PWY-181
Synonyms: C2 photorespiratory carbon oxidation cycle; PCO cycle
Pathway class: Photosynthesis
Linked pathways: glycolate -> glycolate and glyoxylate degradation II; hydrogen peroxide -> superoxide radicals degradation; 3-phospho-D-glycerate -> Calvin-Benson-Bassham cycle; D-ribulose-1,5-bisphosphate -> Calvin-Benson-Bassham cycle
Evidence in the reference record: computational

Summary (from the reference record of this pathway):
General Information: Rubisco (ribulose bisphosphate carboxylase/oxygenase) is a bifunctional enzyme that catalyzes both the carboxylation and oxygenation of D-ribulose-1,5-bisphosphate (RuBP). The carboxylation process is generally known as CO2 fixation (Calvin-Benson-Bassham cycle) whereas the oxygenation process is known as photorespiration (this pathway). Oxygenation of RuBP leads to the production of one molecule of 3-phospho-D-glycerate and one of 2-phosphoglycolate. The two substrates (O2 and CO2) are competitive with regard to rubisco, so that an increase in CO2 concentration inhibits oxygenation and vice versa. Another important factor influencing the rate of oxygenation is temperature. Photorespiration is enhanced by high temperature. The reasons for this are twofold: (i) as temperatures increase the solubility of CO2 diminishes more rapidly than that of O2 and (ii) the specificity factor (Ω) of Rubisco (which represents a measure of the relative specificity of CO2 with O2) decreases with increasing temperatures between 7°C and 35°C. Under conditions of low CO2 and high O2 concentrations, RuBP is oxidized to 3-phosphoglycerate and 2-phosphoglycolate. The latter cannot be used in the Calvin-Benson-Bassham cycle and, instead, is salvaged in the photorespiration pathway. This salvage pathway involves three types of organelles: chloroplasts, peroxisomes and mitochondria. The main features of this pathway include: (i) the conversion of two-carbon molecule, 2-phosphoglycolate, into glycine; (ii) the decarboxylation of two glycines, which generates serine, CO2 and NH3; and (iii) the conversion of the three-carbon serine into 3-phosphoglycerate, which re-enters the CO2 fixation Calvin-Benson-Bassham cycle. The first step of the pathway involves the dephosphorylation of 2-phosphoglycolate, which not only recycles Pi within the chloroplast but also prevents accumulation of 2-phosphoglycolate, a potent inhibitor of triose-P isomerase (EC 5.3.1.1). In its dephosphorylated form glycolate is exported to the cytoplasm where it is oxidized in the peroxisomes to glyoxylate. The hydrogen peroxide generated during this step is detoxified by catalases (see superoxide radicals degradation; [PMID 15012254]) in the peroxisome. Glyoxylate is then converted into glycine by two different enzymes: serine:glyoxylate aminotransferase (EC 2.6.1.45) and glutamate:glyoxylate aminotransferase (EC 2.6.1.4). The actual desired outcome is the conversion of glyoxylate into hydroxypyruvate, which is the other products of serine:glyoxylate aminotransferase (glyoxylate + L-serine ↔ hydroxypyruvate + glycine). Glycine is in fact converted into serine in the mitochondrion by glycine decarboxylase where it is extremely abundant. Glycine decarboxylase has four different subunit (P, H, T and L), which catalyze the transfer of a methylene group from glycine to tetrahydropteroyl mono-L-glutamate with the concomitant release of NH3 and CO2, and production of NADH. [Note: NH3, which is an extremely valuable resource, is efficiently refixed by glutamine synthetase (EC 6.3.1.2) in the chloroplast. Moreover, the release of CO2 during the formation of serine decreases the overall efficiency of photosynthesis.] The methylene group is then transferred to another glycine molecule to form serine by a serine hydroxylmetyltransferase (EC 2.1.2.1). Back in the peroxisome, serine is used to convert glyoxylate into hydroxypyruvate via serine:glyoxylate aminotransferase (EC 2.6.1.45) as mentioned above. The last of the peroxisome steps consists in the reduction of hydroxypyruvate into D-glycerate by an NADH-dependent hydroxypyruvate reductase. Glycerate is then redirected to the chloroplast where it is phosphorylated to 3-phospho-D-glycerate and reenters the Calvin cycle. The outcome of photorespiration is loss of CO2 and energy in photosynthetic cells. The biological function of photorespiration is not clear. One possibility is that photorespiration is necessary under conditions of high light intensity and low CO2 concentration (i.e. when stomata is closed under water stress) to dissipate excess ATP and reducing power from the photosynthesis light reactions, thus to prevent damage to the photosynthetic apparatus.
